Protein lipoylation via exogenous pathway in Amycolatopsis alba DSM 44262

Class: Protein modification. Proteins placed by automatic annotation (unreviewed entries).

Other members. Genes: CFP75_18695 (A0A229RS70)
